Peptidyl-diphthamide biosynthesis in Cyanistes caeruleus

Class: Protein modification. Proteins placed by automatic annotation (unreviewed entries).

Member: diphthine--ammonia ligase (EC 6.3.1.14). Genes: DPH6 (A0A8C0UZJ9)
  diphthine-[translation elongation factor 2] + NH4(+) + ATP = diphthamide-[translation elongation factor 2] + AMP + diphosphate + H(+) [RHEA:19753]
Member: 2-(3-amino-3-carboxypropyl)histidine synthase (EC 2.5.1.108). Genes: DPH1 (A0A8C0UAN5)
  L-histidyl-[translation elongation factor 2] + S-adenosyl-L-methionine = 2-[(3S)-amino-3-carboxypropyl]-L-histidyl-[translation elongation factor 2] + S-methyl-5'-thioadenosine + H(+) [RHEA:36783]
Member: diphthine methyl ester synthase (EC 2.1.1.314). Genes: DPH5 (A0A8C0VMQ5)
  2-[(3S)-amino-3-carboxypropyl]-L-histidyl-[translation elongation factor 2] + 4 S-adenosyl-L-methionine = diphthine methyl ester-[translation elongation factor 2] + 4 S-adenosyl-L-homocysteine + 3 H(+) [RHEA:42652]
Other members. Genes: DPH2 (A0A8C0V0Q7)
